EMBL GEMs Allochromatium warmingii DSM 173: Nucleotide Salvage Pathway
Organism: Allochromatium warmingii DSM 173
75 reactions and 47 genes.
The model file names no subsystems; reactions are grouped by the subsystem or pathway that their identifiers have in BiGG, VMH, KEGG or MetaCyc, so a group may be only a fragment of its pathway.

1. Adenylate kinase, EC 2.7.4.3
   AMP + ATP <-> 2 ADP  (cytosol)
   Genes: WP_091332499.1

2. Adentylate kinase (GTP), EC 2.7.4.4
   AMP + GTP <-> ADP + GDP  (cytosol)
   Genes: WP_091332499.1

3. Adenylate cyclase, EC 4.6.1.1
   ATP -> CAMP + Diphosphate  (cytosol)
   Genes: WP_091331591.1 or WP_091332985.1 or WP_091334499.1

4. 3',5'-cyclic-nucleotide phosphodiesterase, EC 3.1.4.53
   CAMP + H2O -> AMP + H+  (cytosol)
   Genes: WP_091332020.1

5. Ap4A synthetase, EC 2.7.7
   2 ATP + H+ -> P1,P4-Bis(5'-adenosyl) tetraphosphate + Diphosphate  (cytosol)
   Genes: WP_091333874.1

6. Ap4A hydrolase, EC 3.6.1.41
   P1,P4-Bis(5'-adenosyl) tetraphosphate + H2O -> 2 ADP + 2 H+  (cytosol)
   Genes: WP_091332977.1

7. ATP amine hydrolysis (spontaneous), EC 3.5.4.18
   ATP + H+ + H2O -> ITP + Ammonium  (cytosol)
   Genes: none (spontaneous)

8. Adentylate kinase (ITP)
   AMP + ITP <-> ADP + IDP  (cytosol)
   Genes: WP_091332499.1

9. Nucleoside-triphosphatase (ITP), EC 3.6.1.5
   H2O + ITP -> H+ + IDP + Phosphate  (cytosol)
   Genes: WP_091332567.1

10. Nucleoside triphosphate pyrophosphorylase (itp), EC 3.6.1.8
   H2O + ITP -> H+ + IMP + Diphosphate  (cytosol)
   Genes: WP_091332580.1

11. 5'-nucleotidase (IMP), EC 3.1.3.5
   H2O + IMP -> Inosine + Phosphate  (cytosol)
   Genes: WP_091332957.1

12. Purine-nucleoside phosphorylase (Inosine), EC 2.4.2.15
   Inosine + Phosphate <-> Hypoxanthine + Alpha-D-Ribose 1-phosphate  (cytosol)

13. Hypoxanthine phosphoribosyltransferase (Hypoxanthine), EC 2.4.2.8
   Hypoxanthine + 5-Phospho-alpha-D-ribose 1-diphosphate -> IMP + Diphosphate  (cytosol)
   Genes: WP_091335205.1

14. Purine-nucleoside phosphorylase (Deoxyinosine), EC 2.4.2.4
   Deoxyinosine + Phosphate <-> 2-Deoxy-D-ribose 1-phosphate + Hypoxanthine  (cytosol)

15. Purine-nucleoside phosphorylase (Adenosine), EC 2.4.2.1
   Adenosine + Phosphate <-> Adenine + Alpha-D-Ribose 1-phosphate  (cytosol)

16. Purine-nucleoside phosphorylase (Guanosine), EC 2.4.2.15
   Guanosine + Phosphate <-> Guanine + Alpha-D-Ribose 1-phosphate  (cytosol)

17. Guanine phosphoribosyltransferase, EC 2.4.2.8
   Guanine + 5-Phospho-alpha-D-ribose 1-diphosphate -> GMP + Diphosphate  (cytosol)
   Genes: WP_091335205.1

18. Guanylate kinase (GMP:ATP), EC 2.7.4.8
   ATP + GMP <-> ADP + GDP  (cytosol)
   Genes: WP_091331828.1

19. 5'-nucleotidase (GMP), EC 3.1.3.5
   GMP + H2O -> Guanosine + Phosphate  (cytosol)
   Genes: WP_091332957.1

20. Pyrimidine-nucleoside phosphorylase (uracil), EC 2.4.2.3
   Phosphate + Uridine <-> Alpha-D-Ribose 1-phosphate + Uracil  (cytosol)

21. Uracil phosphoribosyltransferase, EC 2.4.2.9
   5-Phospho-alpha-D-ribose 1-diphosphate + Uracil -> Diphosphate + UMP  (cytosol)
   Genes: WP_091334816.1

22. 5'-nucleotidase (UMP), EC 3.1.3.5
   H2O + UMP -> Phosphate + Uridine  (cytosol)
   Genes: WP_091332957.1

23. UMP kinase, EC 2.7.4.4
   ATP + UMP <-> ADP + UDP  (cytosol)
   Genes: WP_091334743.1 or WP_091335300.1

24. Cytosine deaminase, EC 3.5.4.1
   Cytosine + H+ + H2O -> Ammonium + Uracil  (cytosol)
   Genes: WP_091333736.1

25. Cytidylate kinase (CMP), EC 2.7.4.25
   ATP + CMP <-> ADP + CDP  (cytosol)
   Genes: WP_091334743.1

26. Nucleoside-diphosphate kinase (ATP:CDP), EC 2.7.4.6
   ATP + CDP <-> ADP + CTP  (cytosol)
   Genes: WP_091332397.1 or WP_091332499.1

27. Nucleoside-triphosphatase (CTP), EC 3.6.1.5
   CTP + H2O -> CDP + H+ + Phosphate  (cytosol)
   Genes: WP_091332567.1

28. Ribonucleoside-diphosphate reductase (CDP), EC 1.17.4.1
   CDP + Reduced thioredoxin -> DCDP + H2O + Oxidized thioredoxin  (cytosol)
   Genes: WP_091332665.1 or WP_091335566.1 or (WP_091331365.1 and WP_091334885.1)

29. Cytidylate kinase (dCMP), EC 2.7.4.25
   ATP + DCMP <-> ADP + DCDP  (cytosol)
   Genes: WP_091334743.1

30. Nucleoside-diphosphate kinase (ATP:dCDP), EC 2.7.4.6
   ATP + DCDP <-> ADP + DCTP  (cytosol)
   Genes: WP_091332397.1 or WP_091332499.1

31. DCTP deaminase, EC 3.5.4.13
   DCTP + H+ + H2O -> DUTP + Ammonium  (cytosol)
   Genes: WP_091331506.1

32. DUTP diphosphatase, EC 3.6.1.23
   DUTP + H2O -> DUMP + H+ + Diphosphate  (cytosol)
   Genes: WP_091333281.1

33. 5'-nucleotidase (dUMP), EC 3.1.3.89
   DUMP + H2O -> Deoxyuridine + Phosphate  (cytosol)
   Genes: WP_091332957.1

34. Deoxyuridine kinase (ATP:Deoxyuridine), EC 2.7.1.21
   ATP + Deoxyuridine -> ADP + DUMP + H+  (cytosol)

35. Thymidylate synthase, EC 2.1.1.45
   DUMP + 5,10-Methylenetetrahydrofolate -> 7,8-Dihydrofolate + DTMP  (cytosol)
   Genes: WP_091331604.1

36. DTMP kinase, EC 2.7.4.9
   ATP + DTMP <-> ADP + DTDP  (cytosol)
   Genes: WP_091333590.1

37. Nucleoside-diphosphate kinase (ATP:dTDP), EC 2.7.4.6
   ATP + DTDP <-> ADP + DTTP  (cytosol)
   Genes: WP_091332397.1 or WP_091332499.1

38. 5'-nucleotidase (dTMP), EC 3.1.3.89
   DTMP + H2O -> Phosphate + Thymidine  (cytosol)
   Genes: WP_091332957.1

39. Thymidine kinase (ATP:thymidine), EC 2.7.1.21
   ATP + Thymidine -> ADP + DTMP + H+  (cytosol)

40. Uridylate kinase (dUMP), EC 2.7.4.9
   ATP + DUMP <-> ADP + DUDP  (cytosol)
   Genes: WP_091335300.1

41. Nucleoside-diphosphate kinase (ATP:dUDP), EC 2.7.4.6
   ATP + DUDP <-> ADP + DUTP  (cytosol)
   Genes: WP_091332397.1 or WP_091332499.1

42. Nucleoside triphosphate pyrophosphorylase (dctp), EC 3.6.1.65
   DCTP + H2O -> DCMP + H+ + Diphosphate  (cytosol)
   Genes: WP_091331530.1

43. 5'-nucleotidase (dCMP), EC 3.1.3.89
   DCMP + H2O -> Deoxycytidine + Phosphate  (cytosol)
   Genes: WP_091332957.1

44. Nucleoside triphosphate pyrophosphorylase (ctp), EC 3.6.1.8
   CTP + H2O -> CMP + H+ + Diphosphate  (cytosol)
   Genes: WP_091331530.1

45. Ribonucleoside triphosphate reductase  CTP, EC 1.17.4.2
   CTP + Reduced thioredoxin -> DCTP + H2O + Oxidized thioredoxin  (cytosol)
   Genes: WP_091334371.1

46. Diguanylate cyclase
   2 GTP -> 2 Diphosphate + Cyclic diguanosine monophosphate  (cytosol)
   Genes: WP_091331652.1 or WP_091331686.1 or WP_091331849.1 or WP_091331883.1 or WP_091332111.1 or WP_091332112.1 or WP_091332261.1 or WP_091332631.1 or WP_091332779.1 or WP_091333247.1 or WP_091333433.1 or WP_091333512.1 or WP_091334057.1 or WP_091334133.1 or WP_091334314.1 or WP_091335549.1

47. GTP amine hydrolysis (spontaneous)
   GTP + H+ + H2O -> Ammonium + XTP  (cytosol)
   Genes: none (spontaneous)

48. Nucleoside triphosphate pyrophosphorylase (xtp), EC 3.6.1.66
   H2O + XTP -> H+ + Diphosphate + Xanthosine 5'-phosphate  (cytosol)
   Genes: WP_091332580.1

49. 5'-nucleotidase (XMP), EC 3.1.3.5
   H2O + Xanthosine 5'-phosphate -> Phosphate + Xanthosine  (cytosol)
   Genes: WP_091332957.1

50. Linear diguanylate phosphodiesterase
   H2O + 5-Phosphoguanylyl(3->5)guanosine -> 2 GMP + H+  (cytosol)

51. Nucleoside-diphosphate kinase (ATP:GDP), EC 2.7.4.6
   ATP + GDP <-> ADP + GTP  (cytosol)
   Genes: WP_091332397.1 or WP_091332499.1

52. Nucleoside-diphosphate kinase (ATP:UDP), EC 2.7.4.6
   ATP + UDP <-> ADP + UTP  (cytosol)
   Genes: WP_091332397.1 or WP_091332499.1

53. Ribonucleoside triphosphate reductase  UTP, EC 1.17.4.2
   Reduced thioredoxin + UTP -> DUTP + H2O + Oxidized thioredoxin  (cytosol)
   Genes: WP_091334371.1

54. Nicotinate-nucleotide adenylyltransferase, EC 2.7.7.18
   ATP + H+ + Nicotinate D-ribonucleotide <-> Deamino-NAD+ + Diphosphate  (cytosol)
   Genes: WP_091332974.1

55. 5'-nucleotidase (CMP), EC 3.1.3.91
   CMP + H2O -> Cytidine + Phosphate  (cytosol)
   Genes: WP_091332957.1

56. 5'-nucleotidase (AMP), EC 3.1.3.5
   AMP + H2O -> Adenosine + Phosphate  (cytosol)
   Genes: WP_091332957.1

57. Adenosine kinase, EC 2.7.1.74
   Adenosine + ATP -> ADP + AMP + H+  (cytosol)
   Genes: WP_091332499.1 or WP_091332501.1

58. Nucleoside-triphosphatase (GTP), EC 3.6.5.6
   GTP + H2O -> GDP + H+ + Phosphate  (cytosol)
   Genes: WP_091332567.1

59. Nucleoside triphosphate pyrophosphorylase (gtp), EC 3.6.1.8
   GTP + H2O -> GMP + H+ + Diphosphate  (cytosol)
   Genes: WP_091331530.1

60. Ribonucleoside-diphosphate reductase (ADP), EC 1.17.4.1
   ADP + Reduced thioredoxin -> DADP + H2O + Oxidized thioredoxin  (cytosol)
   Genes: WP_091332665.1 or WP_091335566.1 or (WP_091331365.1 and WP_091334885.1)

61. Deoxyadenylate kinase, EC 2.7.4.3
   ATP + DAMP <-> ADP + DADP  (cytosol)
   Genes: WP_091332499.1 or WP_091332915.1

62. Nucleoside-diphosphate kinase (ATP:dADP), EC 2.7.4.6
   ATP + DADP <-> ADP + DATP  (cytosol)
   Genes: WP_091332397.1 or WP_091332499.1

63. DATP amine hydrolysis (spontaneous)
   DATP + H+ + H2O -> DITP + Ammonium  (cytosol)
   Genes: none (spontaneous)

64. Nucleoside triphosphate pyrophosphorylase (ditp), EC 3.6.1.66
   DITP + H2O -> DIMP + H+ + Diphosphate  (cytosol)
   Genes: WP_091332580.1

65. 5'-nucleotidase (dIMP)
   DIMP + H2O -> Deoxyinosine + Phosphate  (cytosol)
   Genes: WP_091332957.1

66. Nucleoside triphosphate pyrophosphorylase (datp), EC 3.6.1.19
   DATP + H2O -> DAMP + H+ + Diphosphate  (cytosol)
   Genes: WP_091335427.1

67. 5'-nucleotidase (dAMP), EC 3.1.3.89
   DAMP + H2O -> Deoxyadenosine + Phosphate  (cytosol)
   Genes: WP_091332957.1

68. Ribonucleoside-diphosphate reductase (GDP), EC 1.17.4.1
   GDP + Reduced thioredoxin -> DGDP + H2O + Oxidized thioredoxin  (cytosol)
   Genes: WP_091332665.1 or WP_091335566.1 or (WP_091331365.1 and WP_091334885.1)

69. Deoxyguanylate kinase (dGMP:ATP), EC 2.7.4.8
   ATP + DGMP <-> ADP + DGDP  (cytosol)
   Genes: WP_091331828.1

70. Nucleoside-diphosphate kinase (ATP:dGDP), EC 2.7.4.6
   ATP + DGDP <-> ADP + DGTP  (cytosol)
   Genes: WP_091332397.1 or WP_091332499.1

71. Nucleoside triphosphate pyrophosphorylase (dgtp), EC 3.6.1.19
   DGTP + H2O -> DGMP + H+ + Diphosphate  (cytosol)
   Genes: WP_091331530.1

72. 5'-nucleotidase (dGMP), EC 3.1.3.89
   DGMP + H2O -> Deoxyguanosine + Phosphate  (cytosol)
   Genes: WP_091332957.1

73. Ribonucleoside-diphosphate reductase (UDP), EC 1.17.4.1
   Reduced thioredoxin + UDP -> DUDP + H2O + Oxidized thioredoxin  (cytosol)
   Genes: WP_091332665.1 or WP_091335566.1 or (WP_091331365.1 and WP_091334885.1)

74. Ribonucleoside triphosphate reductase  ATP, EC 1.17.4.2
   ATP + Reduced thioredoxin -> DATP + H2O + Oxidized thioredoxin  (cytosol)
   Genes: WP_091334371.1

75. Ribonucleoside triphosphate reductase  GTP, EC 1.17.4.2
   GTP + Reduced thioredoxin -> DGTP + H2O + Oxidized thioredoxin  (cytosol)
   Genes: WP_091334371.1

Genes: WP_091332499.1, WP_091331591.1, WP_091332985.1, WP_091334499.1, WP_091332501.1, WP_091332977.1, WP_091333874.1, WP_091333736.1, WP_091334743.1, WP_091332915.1, WP_091331506.1, WP_091331828.1, WP_091331652.1, WP_091331686.1, WP_091331849.1, WP_091331883.1, WP_091332111.1, WP_091332112.1, WP_091332261.1, WP_091332631.1, WP_091332779.1, WP_091333247.1, WP_091333433.1, WP_091333512.1, WP_091334057.1, WP_091334133.1, WP_091334314.1, WP_091335549.1, WP_091333590.1, WP_091333281.1, WP_091335205.1, WP_091332397.1, WP_091332974.1, WP_091332957.1, WP_091332567.1, WP_091331530.1, WP_091332580.1, WP_091335427.1, WP_091332020.1, WP_091332665.1, WP_091335566.1, WP_091331365.1, WP_091334885.1, WP_091334371.1, WP_091331604.1, WP_091335300.1, WP_091334816.1